DTTP biosynthesis in Ruegeria conchae

Class: Pyrimidine metabolism. Proteins placed by automatic annotation (unreviewed entries).

Member: thymidylate synthase (FAD) (EC 2.1.1.148). Genes: thyX (CLV75_0113, A0A497ZL86)
  dUMP + (6R)-5,10-methylene-5,6,7,8-tetrahydrofolate + NADPH + H(+) = dTMP + (6S)-5,6,7,8-tetrahydrofolate + NADP(+) [RHEA:29043]
